A KEGG organism pathway
Organism: Paraburkholderia acidiphila (Prokaryotes > Bacteria > Betaproteobacteria > Paraburkholderia)
Derived from the reference map by orthology, which does not show that the pathway is active here.

## Genes
  FAZ97_06955: CoA transferase [K01796; EC 5.1.99.4]
  FAZ97_26715: CoA transferase [K01796; EC 5.1.99.4]
  FAZ97_33305: CoA transferase [K01796; EC 5.1.99.4]
  FAZ97_00385: phytanoyl-CoA dioxygenase family protein [K00477; EC 1.14.11.18]
  FAZ97_08140: AMP-binding protein [K01897; EC 6.2.1.3]
  FAZ97_08870: AMP-binding protein [K01897; EC 6.2.1.3]
  FAZ97_12430: long-chain-fatty-acid--CoA ligase [K01897; EC 6.2.1.3]
  FAZ97_15535: AMP-binding protein [K01897; EC 6.2.1.3]
  FAZ97_18685: AMP-binding protein [K01897; EC 6.2.1.3]
  FAZ97_21845: AMP-binding protein [K01897; EC 6.2.1.3]
  FAZ97_26600: AMP-binding protein [K01897; EC 6.2.1.3]
  FAZ97_28450: AMP-binding protein [K01897; EC 6.2.1.3]
  FAZ97_31950: AMP-binding protein [K01897; EC 6.2.1.3]
  FAZ97_33295: AMP-binding protein [K01897; EC 6.2.1.3]
  FAZ97_16680: FAD-binding protein [K00803; EC 2.5.1.26]
  FAZ97_20890: aminotransferase class V-fold PLP-dependent enzyme [K00830; EC 2.6.1.44, 2.6.1.45, 2.6.1.51]
  FAZ97_27175: aminotransferase class V-fold PLP-dependent enzyme [K00830; EC 2.6.1.44, 2.6.1.45, 2.6.1.51]
  FAZ97_11080: NADP-dependent isocitrate dehydrogenase [K00031; EC 1.1.1.42]
  FAZ97_32960: NADP-dependent isocitrate dehydrogenase [K00031; EC 1.1.1.42]
  FAZ97_00925: hydroxymethylglutaryl-CoA lyase [K01640; EC 4.1.3.4]
  FAZ97_17885: hydroxymethylglutaryl-CoA lyase [K01640; EC 4.1.3.4]
  FAZ97_30525: hydroxymethylglutaryl-CoA lyase [K01640; EC 4.1.3.4]
  FAZ97_02295: catalase [K03781; EC 1.11.1.6]
  FAZ97_20595: catalase [K03781; EC 1.11.1.6]
  FAZ97_03755: superoxide dismutase family protein [K04565; EC 1.15.1.1]
  FAZ97_11200: superoxide dismutase [Fe] [K04564; EC 1.15.1.1]

Name of this pathway: Peroxisome - Paraburkholderia acidiphila
KEGG pathway pacp04146
Class: Cellular Processes > Transport and catabolism
